Organism: Zea mays P39
Source: MaizeGDB_E2P2_P39 E2P2 pathway table (computationally predicted pathway/genome database)

Steps:
1. dioxygen + (S)-reticuline => H+ + hydrogen peroxide + (S)-scoulerine (EC 1.21.3.3)
   enzyme: reticuline oxidase, encoded by Zm00040ab183650, Zm00040ab183670, Zm00040ab349350, Zm00040ab442560
2. H+ + dioxygen + NADPH + (S)-scoulerine => 2 H2O + NADP+ + S-cheilanthifoline (EC 1.14.21.2)
   no enzyme is linked to this step in the database
3. S-cheilanthifoline + dioxygen + NADPH + H+ => S-stylopine + 2 H2O + NADP+ (EC 1.14.21.1)
   no enzyme is linked to this step in the database
4. S-adenosyl-L-methionine + S-stylopine => (S)-cis-N-methylstylopine + S-adenosyl-L-homocysteine (EC 2.1.1)
   no enzyme is linked to this step in the database
5. (S)-cis-N-methylstylopine + dioxygen + NADPH => protopine + H2O + NADP+ (EC 1.14.13)
   no enzyme is linked to this step in the database
6. protopine + dioxygen + NADPH + H+ => 6-hydroxyprotopine + H2O + NADP+ (EC 1.14.13.55)
   no enzyme is linked to this step in the database
7. 6-hydroxyprotopine => dihydrosanguinarine (spontaneous)
8. H+ + dioxygen + dihydrosanguinarine => hydrogen peroxide + sanguinarine (EC 1.5.3.12)
   no enzyme is linked to this step in the database
9. sanguinarine + NAD(P)H => dihydrosanguinarine + NAD(P)+ (EC 1.3.1.107)
   enzyme: sanguinarine reductase, encoded by Zm00040ab240660, Zm00040ab412910
10. dihydrosanguinarine + dioxygen + NADPH + H+ => 10-hydroxydihydrosanguinarine + H2O + NADP+ (EC 1.14.13.56)
   no enzyme is linked to this step in the database
   follows step 7
11. S-adenosyl-L-methionine + 10-hydroxydihydrosanguinarine => H+ + S-adenosyl-L-homocysteine + dihydrochelirubine (EC 2.1.1.119)
   no enzyme is linked to this step in the database
12. H+ + dihydrochelirubine + dioxygen => chelirubine + hydrogen peroxide (EC 1.5.3.12)
   no enzyme is linked to this step in the database
13. chelirubine + NAD(P)H => dihydrochelirubine + NAD(P)+ (EC 1.3.1.107)
   no enzyme is linked to this step in the database
14. H+ + dioxygen + NADPH + dihydrochelirubine => H2O + NADP+ + 12-hydroxydihydrochelirubine (EC 1.14.13.57)
   no enzyme is linked to this step in the database
   follows step 11
15. S-adenosyl-L-methionine + 12-hydroxydihydrochelirubine => H+ + S-adenosyl-L-homocysteine + dihydromacarpine (EC 2.1.1.120)
   no enzyme is linked to this step in the database
16. H+ + dihydromacarpine + dioxygen => macarpine + hydrogen peroxide (EC 1.5.3.12)
   no enzyme is linked to this step in the database
17. (S)-scoulerine + NADPH + H+ + dioxygen => (S)-nandinine + NADP+ + 2 H2O (EC 1.14.21.12)
   no enzyme is linked to this step in the database
   follows step 1

Genes (6): Zm00040ab183650, Zm00040ab183670, Zm00040ab349350, Zm00040ab442560, Zm00040ab240660, Zm00040ab412910

This is the pathway sanguinarine and macarpine biosynthesis

Identifier: PWY-5287
Pathway class: Isoquinoline and Benzylisoquinoline Alkaloid Biosynthesis
Evidence in the reference record: computational

Summary (from the reference record of this pathway):
Sanguinarine and macarpine belong to a subgroup of benzylisoquinoline alkaloids known as benzophenanthridines that are derived from (S)-reticuline via (S)-scoulerine. While several benzylisoquinoline-producing species are known to accumulate sanginarine, the best-studied organisms include Eschscholzia californica (California poppy), Papaver somniferum (opium poppy) and Sanguinaria canadensis, or (bloodroot), due to the red pigmentation of the roots of this plant as a result of sanguinarine accumulation. In cell suspension cultures of these plants, sanguinarine biosynthesis is inducible with the addition of fungal elicitors. Many of the enzymes involved in the sanguinarine/macarpine biosynthesic pathway were identified and characterized using elicited plant cell cultures. The toxicity of sanguinarine and related alkaloids suggests that they are involved in plant defense against herbivores and microbes. Sanguinarine also exhibits anti-cancer, anti-inflammatory, and anti-microbial effects that are useful to humans. It has been widely used in toothpastes and mouth washes due to its anti-microbial activity.
